A KEGG organism pathway
Organism: Lacticaseibacillus zeae (Prokaryotes > Bacteria > Bacilli > Lacticaseibacillus)
The steps and any description are KEGG's general ones. This genome's genes are matched to them by orthology.

Reactions:
- 3-Oxopalmitoyl-CoA <=> Tetradecanoyl-CoA + Acetyl-CoA. Tetradecanoyl-CoA + Acetyl-CoA <=> CoA + 3-Oxopalmitoyl-CoA (R03991, EC 2.3.1.16). Catalysed by acetyl-CoA acyltransferase: KG087_12140.
- 3-Oxotetradecanoyl-CoA <=> Lauroyl-CoA + Acetyl-CoA. Lauroyl-CoA + Acetyl-CoA <=> CoA + 3-Oxotetradecanoyl-CoA (R03858, EC 2.3.1.16). Catalysed by acetyl-CoA acyltransferase: KG087_12140.
- 3-Oxododecanoyl-CoA <=> Decanoyl-CoA + Acetyl-CoA. Decanoyl-CoA + Acetyl-CoA <=> CoA + 3-Oxododecanoyl-CoA (R04742, EC 2.3.1.16). Catalysed by acetyl-CoA acyltransferase: KG087_12140.
- 3-Oxodecanoyl-CoA <=> Octanoyl-CoA + Acetyl-CoA. Octanoyl-CoA + Acetyl-CoA <=> CoA + 3-Oxodecanoyl-CoA (R03778, EC 2.3.1.16). Catalysed by acetyl-CoA acyltransferase: KG087_12140.
- 3-Oxooctanoyl-CoA <=> Hexanoyl-CoA + Acetyl-CoA. Hexanoyl-CoA + Acetyl-CoA <=> CoA + 3-Oxooctanoyl-CoA (R04747, EC 2.3.1.16). Catalysed by acetyl-CoA acyltransferase: KG087_12140.
- 3-Oxohexanoyl-CoA <=> Butanoyl-CoA + Acetyl-CoA. Acetyl-CoA + Butanoyl-CoA <=> CoA + 3-Oxohexanoyl-CoA (R01177, EC 2.3.1.16, 2.3.1.9). Catalysed by acetyl-CoA C-acetyltransferase: KG087_08545; acetyl-CoA acyltransferase: KG087_12140.
- Acetoacetyl-CoA <=> Acetyl-CoA. 2 Acetyl-CoA <=> CoA + Acetoacetyl-CoA (R00238, EC 2.3.1.16, 2.3.1.9). Catalysed by acetyl-CoA C-acetyltransferase: KG087_08545; acetyl-CoA acyltransferase: KG087_12140.
- Primary alcohol <=> Aldehyde. Primary alcohol + NAD+ <=> Aldehyde + NADH + H+ (R00623, EC 1.1.1.1). Catalysed by acetaldehyde dehydrogenase / alcohol dehydrogenase: adhE (KG087_03615).

The pathway described above: Fatty acid degradation - Lacticaseibacillus zeae
KEGG pathway lze00071
Class: Metabolism > Lipid metabolism
